GMP biosynthesis in Paraeggerthella hongkongensis

Class: Purine metabolism. Proteins placed by automatic annotation (unreviewed entries).

Sub-pathway: GMP from XMP (L-Gln route)
Step 1 of 1: GMP synthase (glutamine-hydrolyzing) (EC 6.3.5.2). Genes: guaA (DMP08_05020, A0A3N0BE29)
  XMP + L-glutamine + ATP + H2O = GMP + L-glutamate + AMP + diphosphate + 2 H(+) [RHEA:11680]

Not placed at a step:
Other members. Genes: DMP08_10955 (A0A3N0AY65)
